Organism: Arthrobacter cupressi. Proteins placed by automatic annotation (unreviewed entries).

Member: cytochrome-c oxidase (EC 7.1.1.9). Genes: SAMN05216555_11758 (A0A1G8WX07)
  4 Fe(II)-[cytochrome c] + O2 + 8 H(+)(in) = 4 Fe(III)-[cytochrome c] + 2 H2O + 4 H(+)(out) [RHEA:11436]

Pathway: oxidative phosphorylation (energy metabolism) in Arthrobacter cupressi.
